Organism: Lawsonella clevelandensis X1698, genome GCF_001281505.1 (Actinomycetota); 9 of 10 orthologous groups of one pathway present.

- PyrB, Asparta (COG0540; Hte carbamoyltransferase, catalytic subunit): AL705_RS00420 (WP_053961328.1, 316 aa)
- AllB, Dihydroorotase (COG0044; EC 3.5.2.3): AL705_RS00415 (WP_237023740.1, 439 aa)
- PyrD, Dihydroorotate dehydrogenase (COG0167; EC 1.3.5.2): AL705_RS00190 (WP_053962607.1, 355 aa)
- PyrE, Orotate phosphoribosyltransferase (COG0461; EC 2.4.2.10): AL705_RS05495 (WP_053962162.1, 190 aa)
- PyrF, Orotidine-5'-phosphate decarboxylase (COG0284; EC 4.1.1.23): AL705_RS00400 (WP_053962614.1, 287 aa)
- Adk, Adenylate kinase (COG0563; EC 2.7.4.3): AL705_RS02925 (WP_053961731.1, 181 aa)
- PyrH, Uridylate kinase (COG0528; EC 2.7.4.22): AL705_RS01160 (WP_053961452.1, 243 aa)
- Ndk, Nucleoside diphosphate kinase (COG0105; EC 2.7.4.6): AL705_RS07080 (WP_053962747.1, 139 aa)
- PyrG, CTP synthase (UTP-ammonia lyase) (COG0504; EC 6.3.4.2): AL705_RS08175 (WP_096334777.1, 579 aa)
Not found in this genome: PyrC (COG0418)

Pathway or system: Pyrimidine biosynthesis.
